Photosynthesis > photophosphorylation > photosystem II > photosynthetic acclimation > acclimation factor activities > acclimation factor (APE)
Allium sativum, MapMan bin assignment (PLAZA 5.0)

Identifier: 1.1.1.5.5.2
Parent bin: Photosynthesis > photophosphorylation > photosystem II > photosynthetic acclimation > acclimation factor activities

Genes assigned to this bin (1):
- Asa2G04222
